A KEGG organism pathway
Organism: Kinneretia aquatilis (Prokaryotes > Bacteria > Betaproteobacteria > Roseateles)
Projected from a reference pathway through KEGG orthologs, so not all of it need apply to this organism.

Reactions:
di-trans,poly-cis-Undecaprenyl diphosphate => di-trans,poly-cis-Undecaprenyl phosphate. di-trans,poly-cis-Undecaprenyl diphosphate + H2O <=> di-trans,poly-cis-Undecaprenyl phosphate + Orthophosphate (R05627, EC 3.6.1.27). Catalysed by undecaprenyl-diphosphatase: K9V56_009620.

This pathway is Teichoic acid biosynthesis - Kinneretia aquatilis.
KEGG pathway paqa00552
Class: Metabolism > Glycan biosynthesis and metabolism
